Pathway: Terpenoid backbone biosynthesis - Campylobacter armoricus
KEGG pathway carm00900
Organism: Campylobacter armoricus (Prokaryotes > Bacteria > Campylobacterota > Campylobacter)
The steps and any description are KEGG's general ones. This genome's genes are matched to them by orthology.
Class: Metabolism > Metabolism of terpenoids and polyketides

[C5 isoprenoid biosynthesis, non-mevalonate pathway (module M00096, partly present)]
1) D-Glyceraldehyde 3-phosphate + Pyruvate <=> 1-Deoxy-D-xylulose 5-phosphate. Pyruvate + D-Glyceraldehyde 3-phosphate <=> 1-Deoxy-D-xylulose 5-phosphate + CO2 (R05636, EC 2.2.1.7). Catalysed by 1-deoxy-D-xylulose-5-phosphate synthase: dxs (CARM_1382).
2) 1-Deoxy-D-xylulose 5-phosphate => 2-C-Methyl-D-erythritol 4-phosphate. 2-C-Methyl-D-erythritol 4-phosphate + NADP+ <=> 1-Deoxy-D-xylulose 5-phosphate + NADPH + H+ (R05688, EC 1.1.1.267). Catalysed by 1-deoxy-D-xylulose-5-phosphate reductoisomerase: dxr (CARM_1609).
3) 2-C-Methyl-D-erythritol 4-phosphate => 4-(Cytidine 5'-diphospho)-2-C-methyl-D-erythritol. 2-C-Methyl-D-erythritol 4-phosphate + CTP <=> 4-(Cytidine 5'-diphospho)-2-C-methyl-D-erythritol + Diphosphate (R05633, EC 2.7.7.60). Catalysed by 2-C-methyl-D-erythritol 4-phosphate cytidylyltransferase / 2-C-methyl-D-erythritol 2,4-cyclodiphosphate synthase: ispDF (CARM_0218).
4) 4-(Cytidine 5'-diphospho)-2-C-methyl-D-erythritol => 2-Phospho-4-(cytidine 5'-diphospho)-2-C-methyl-D-erythritol. 4-(Cytidine 5'-diphospho)-2-C-methyl-D-erythritol + ATP <=> 2-Phospho-4-(cytidine 5'-diphospho)-2-C-methyl-D-erythritol + ADP (R05634, EC 2.7.1.148). Catalysed by 4-diphosphocytidyl-2-C-methyl-D-erythritol kinase: ispE (CARM_1075).
5) 2-Phospho-4-(cytidine 5'-diphospho)-2-C-methyl-D-erythritol => 2-C-Methyl-D-erythritol 2,4-cyclodiphosphate. 2-Phospho-4-(cytidine 5'-diphospho)-2-C-methyl-D-erythritol <=> 2-C-Methyl-D-erythritol 2,4-cyclodiphosphate + CMP (R05637, EC 4.6.1.12). Catalysed by 2-C-methyl-D-erythritol 4-phosphate cytidylyltransferase / 2-C-methyl-D-erythritol 2,4-cyclodiphosphate synthase: ispDF.
6) 2-C-Methyl-D-erythritol 2,4-cyclodiphosphate => 1-Hydroxy-2-methyl-2-butenyl 4-diphosphate. 2-C-Methyl-D-erythritol 2,4-cyclodiphosphate + 2 Reduced ferredoxin <=> 1-Hydroxy-2-methyl-2-butenyl 4-diphosphate + H2O + 2 Oxidized ferredoxin (R08689, EC 1.17.7.1). Catalysed by (E)-4-hydroxy-3-methylbut-2-enyl-diphosphate synthase: ispG (CARM_1206). Alternatively: 1-Hydroxy-2-methyl-2-butenyl 4-diphosphate + H2O + Oxidized flavodoxin <=> 2-C-Methyl-D-erythritol 2,4-cyclodiphosphate + Reduced flavodoxin (R10859, EC 1.17.7.3). Catalysed by (E)-4-hydroxy-3-methylbut-2-enyl-diphosphate synthase: ispG.
7) 1-Hydroxy-2-methyl-2-butenyl 4-diphosphate => Isopentenyl diphosphate. 1-Hydroxy-2-methyl-2-butenyl 4-diphosphate + 2 Reduced ferredoxin + 2 H+ <=> Isopentenyl diphosphate + 2 Oxidized ferredoxin + H2O (R05884, EC 1.17.7.4). Catalysed by 4-hydroxy-3-methylbut-2-en-1-yl diphosphate reductase: ispH (CARM_1218).
8) Isopentenyl diphosphate <=> Dimethylallyl diphosphate. Reaction R01123. No gene is listed for this step.

[C10-C20 isoprenoid biosynthesis, bacteria (module M00364, partly present)]
1) Dimethylallyl diphosphate + Isopentenyl diphosphate => Geranyl diphosphate. Dimethylallyl diphosphate + Isopentenyl diphosphate <=> Diphosphate + Geranyl diphosphate (R01658, EC 2.5.1.1). Catalysed by geranylgeranyl diphosphate synthase, type II: ispA (CARM_0084).
2) Geranyl diphosphate + Isopentenyl diphosphate => trans,trans-Farnesyl diphosphate. Geranyl diphosphate + Isopentenyl diphosphate <=> Diphosphate + trans,trans-Farnesyl diphosphate (R02003, EC 2.5.1.10). Catalysed by geranylgeranyl diphosphate synthase, type II: ispA.
3) trans,trans-Farnesyl diphosphate + Isopentenyl diphosphate => Geranylgeranyl diphosphate. trans,trans-Farnesyl diphosphate + Isopentenyl diphosphate <=> Diphosphate + Geranylgeranyl diphosphate (R02061, EC 2.5.1.29). Catalysed by geranylgeranyl diphosphate synthase, type II: ispA.

[Further reactions]
trans-Anhydromevalonate 5-phosphate => Isopentenyl phosphate. trans-Anhydromevalonate 5-phosphate <=> Isopentenyl phosphate + CO2 (R12895, EC 4.1.1.126). Catalysed by flavin prenyltransferase: ubiX (CARM_0816).
1-Hydroxy-2-methyl-2-butenyl 4-diphosphate => Dimethylallyl diphosphate. Dimethylallyl diphosphate + 2 Oxidized ferredoxin + H2O <=> 1-Hydroxy-2-methyl-2-butenyl 4-diphosphate + 2 Reduced ferredoxin + 2 H+ (R08210, EC 1.17.7.4). Catalysed by 4-hydroxy-3-methylbut-2-en-1-yl diphosphate reductase: ispH.
trans,trans-Farnesyl diphosphate => di-trans,poly-cis-Undecaprenyl diphosphate. trans,trans-Farnesyl diphosphate + 8 Isopentenyl diphosphate <=> di-trans,poly-cis-Undecaprenyl diphosphate + 8 Diphosphate (R06447, EC 2.5.1.31). Catalysed by undecaprenyl diphosphate synthase: ispU (CARM_0999).
trans,trans-Farnesyl diphosphate => all-trans-Octaprenyl diphosphate. trans,trans-Farnesyl diphosphate + 5 Isopentenyl diphosphate <=> all-trans-Octaprenyl diphosphate + 5 Diphosphate (R09248, EC 2.5.1.90). Catalysed by octaprenyl-diphosphate synthase: ispB (CARM_0847).
